Protein modification > phosphorylation > CMGC kinase superfamily > STN kinase
Ostreococcus lucimarinus, MapMan bin assignment (Mercator4 X4, Ensembl Plants 39)

Identifier: 18.8.3.8
Parent bin: Protein modification > phosphorylation > CMGC kinase superfamily

Genes assigned to this bin (5):
STT7 OSTLU_41004 OSTLU_25869 Snt8 OSTLU_2726
